Organism: Mus musculus (translated from human by orthology)

Regulation collected from pathway and interaction resources:
Gm42878 acts on [this gene product] [HINT, HPRD, HuRI, IntAct, Lit-BM-17, REACH, SPIKE; PMID 26972000, 32707033, 33961781, 18720373, 20936779, 21900206, 25416956, 32296183, 23602568, 28252035]
[this gene product] ([this gene product]) activates [this gene product] [HINT, HPRD, HPRD-phos, PhosphoSite, SIGNOR, iPTMnet, phosphoELM; PMID 11741894, 26972000, 32927028, 33114754, 8621539, 18669648, 19651622, 1741894, 21317288, 8662649]
Mapkapk5 (MAP kinase-activated protein kinase 5) acts on [this gene product] [HINT, HPRD, HuRI, IntAct, Lit-BM-17, REACH, SPIKE; PMID 26972000, 32707033, 33961781, 18720373, 20936779, 21900206, 25416956, 32296183, 23602568, 28252035]
Pak1 acts on [this gene product] [Reactome, dbPTM; PMID 18669648, 19369195, 21177870]
Prkcb (Protein kinase C beta type) activates [this gene product] [HPRD, PhosphoPoint, SPIKE, Wang; PMID 8626698, 16189514]
Cdc14a (Dual specificity protein phosphatase CDC14A) inhibits [this gene product] [DEPOD, SIGNOR; PMID 20236090]
Cdc14b (Dual specificity protein phosphatase CDC14B) inhibits [this gene product] [DEPOD, SIGNOR; PMID 20236090]
Cdk1 (Cyclin-dependent kinase 1) activates [this gene product] [PhosphoSite, Reactome, SIGNOR, iPTMnet; PMID 20236090]
Dusp6 (Dual specificity protein phosphatase 6) inhibits [this gene product] [SPIKE; PMID 18632752]
Map2k1 (Dual specificity mitogen-activated protein kinase kinase 1) activates [this gene product] [SPIKE; PMID 16251502]
Map2k2 (Dual specificity mitogen-activated protein kinase kinase 2) activates [this gene product] [SPIKE; PMID 18039929]
Mapk4 (Mitogen-activated protein kinase 4) acts on [this gene product] [HPRD, Kinexus, PhosphoSite, phosphoELM; PMID 8662649]
Xpo1 (Exportin-1) acts on [this gene product] [HPRD, Reactome; PMID 12915405]
Signalling regulators without a cited paper, each acts on [this gene product]: Mapk1, Mapk15, Mapk3, Mapk7, Mapk8, Mapk9, Nlk [HPRD, PhosphoSite, phosphoELM]; Pak2 [HPRD, PhosphoSite, Reactome, iPTMnet, phosphoELM]; Pak3 [Reactome, iPTMnet]
Ar (Androgen receptor) regulates transcription of [this gene product] [HTRIdb; PMID 20610535]
Phosphorylation at Ser189 by [this gene product] [HPRD, KEA, PhosphoSite, RLIMS-P, SIGNOR, phosphoELM; PMID 11741894, 18669648, 19651622, 8621539, 1741894, 26588708]; Pak1 [Reactome, dbPTM; PMID 18669648, 19369195, 21177870]; Mapk4 [HPRD, KEA, PhosphoSite, phosphoELM; PMID 8662649]; Pak2 [HPRD, PhosphoSite, Reactome, phosphoELM]; Nlk [HPRD, PhosphoSite, phosphoELM]; Mapk3 [HPRD, PhosphoSite, phosphoELM]; Mapk1 [HPRD, PhosphoSite, phosphoELM]; Mapk7 [HPRD, PhosphoSite, phosphoELM]; Mapk15 [HPRD, PhosphoSite, phosphoELM]; Mapk8 [HPRD, PhosphoSite, phosphoELM]; Mapk9 [HPRD, PhosphoSite, phosphoELM]
Dephosphorylation at Ser683 by Cdc14b [SIGNOR; PMID 20236090]; Cdc14a [SIGNOR; PMID 20236090]
Phosphorylation at Ser683 by Cdc14b [SIGNOR; PMID 20236090]; Cdc14a [SIGNOR; PMID 20236090]; Cdk1 [PhosphoSite, Reactome, SIGNOR; PMID 20236090]; Ccnb1 [SIGNOR; PMID 20236090]
Dephosphorylation at Ser687 by Cdc14b [SIGNOR; PMID 20236090]; Cdc14a [SIGNOR; PMID 20236090]
Phosphorylation at Ser687 by Cdc14b [SIGNOR; PMID 20236090]; Cdc14a [SIGNOR; PMID 20236090]; Cdk1 [PhosphoSite, Reactome, SIGNOR; PMID 20236090]; Ccnb1 [SIGNOR; PMID 20236090]
Dephosphorylation at Thr697 by Cdc14b [SIGNOR; PMID 20236090]; Cdc14a [SIGNOR; PMID 20236090]
Phosphorylation at Thr697 by Cdk1 [SIGNOR; PMID 20236090]
Dephosphorylation at Ser704 by Cdc14b [SIGNOR; PMID 20236090]; Cdc14a [SIGNOR; PMID 20236090]
Phosphorylation at Ser704 by Cdc14b [SIGNOR; PMID 20236090]; Cdc14a [SIGNOR; PMID 20236090]; Cdk1 [PhosphoSite, Reactome, SIGNOR; PMID 20236090]; Ccnb1 [SIGNOR; PMID 20236090]
Binding partners, no direction known: Apoa1 [HINT, IntAct; PMID 33961781, 21900206]; Ccp110 [SPIKE; PMID 20936779]; Cct3 [HINT, Lit-BM-17, SPIKE; PMID 26972000, 20936779]; Cntrl [SPIKE; PMID 20936779]; Cse1l [SPIKE; PMID 20936779]; Egln3 [HINT, IntAct, Lit-BM-17; PMID 26972000, 21988832]; Hsp90ab1 [SPIKE; PMID 20936779]; Hsp90b1 [SPIKE; PMID 20936779]; Hspd1 [SPIKE; PMID 20936779]

Target: Mapk6
Identifier: Q61532
Protein name: Mitogen-activated protein kinase 6